Molybdopterin biosynthesis in Bryocella elongata

Class: Cofactor biosynthesis. Proteins placed by automatic annotation (unreviewed entries).

Member: molybdopterin adenylyltransferase (EC 2.7.7.75). Genes: SAMN05421819_2909 (A0A1H6A5N3)
  molybdopterin + ATP + H(+) = adenylyl-molybdopterin + diphosphate [RHEA:31331]
Member: molybdopterin molybdotransferase (EC 2.10.1.1). Genes: SAMN05421819_3202 (A0A1H6AKL2)
  adenylyl-molybdopterin + molybdate = Mo-molybdopterin + AMP + H(+) [RHEA:35047]
Member: GTP 3',8-cyclase (EC 4.1.99.22). Genes: moaA (SAMN05421819_2388, A0A1H5YMB0)
  GTP + AH2 + S-adenosyl-L-methionine = (8S)-3',8-cyclo-7,8-dihydroguanosine 5'-triphosphate + 5'-deoxyadenosine + L-methionine + A + H(+) [RHEA:49576]
Member: cyclic pyranopterin monophosphate synthase (EC 4.6.1.17). Genes: moaC (SAMN05421819_3200, A0A1H6AKP0)
  (8S)-3',8-cyclo-7,8-dihydroguanosine 5'-triphosphate = cyclic pyranopterin phosphate + diphosphate [RHEA:49580]
